Oxidative Phosphorylation in Corynebacterium diphtheriae NCTC11397
Subsystem of EMBL GEMs Corynebacterium diphtheriae NCTC11397, a genome-scale metabolic model of Corynebacterium diphtheriae NCTC11397. It holds 11 reactions and 23 genes.
The model file names no subsystems; reactions are grouped by the subsystem or pathway that their identifiers have in BiGG, VMH, KEGG or MetaCyc, so a group may be only a fragment of its pathway.

1. Cytochrome oxidase bd (ubiquinol-8: 2 protons) (CYTBD)
   2 H+ [cytosol] + 0.5 O2 [cytosol] + Ubiquinol-8 [cytosol] => H2O [cytosol] + Ubiquinone-8 [cytosol] + 2 H+ [extracellular space]
   Genes: WP_014302291.1 and cydB [WP_014302292_1] and AT687_RS09270 [WP_014319300_1] and cydC [WP_014319301_1]

2. L-Lactate dehydrogenase (ubiquinone) (L_LACD2), EC 1.1.2.3
   L-Lactate + Ubiquinone-8 => Pyruvate + Ubiquinol-8  (cytosol)
   Genes: AT687_RS04580 [WP_003851061_1] and AT687_RS04590 [WP_003851065_1] and AT687_RS04585 [WP_014306781_1]

3. Pyruvate oxidase (POX)
   H2O + Pyruvate + Ubiquinone-8 => Acetate + CO2 + Ubiquinol-8  (cytosol)
   Genes: AT687_RS09455 [WP_014309544_1]

4. NADH dehydrogenase (ubiquinone-8 ) (NADH5)
   H+ + NADH + Ubiquinone-8 => NAD+ + Ubiquinol-8  (cytosol)
   Genes: AT687_RS05885 [WP_014303393_1]

5. Nitrate reductase (Ubiquinol-8) (NO3R1)
   2 H+ [cytosol] + Nitrate [cytosol] + Ubiquinol-8 [cytosol] => H2O [cytosol] + Nitrite [cytosol] + Ubiquinone-8 [cytosol] + 2 H+ [extracellular space]
   Genes: narI [WP_014302921_1] and narH [WP_014302923_1] and narJ [WP_014318659_1] and AT687_RS02055 [WP_014318660_1]

6. QRr
   H+ + NADPH + Ubiquinone => NADP+ + Ubiquinol  (cytosol)
   Genes: AT687_RS00685 [WP_014318485_1]

7. Thioredoxin reductase (NADPH) (TRDR), EC 1.8.1.9
   H+ + NADPH + Oxidized thioredoxin => NADP+ + Reduced thioredoxin  (cytosol)
   Genes: trxB [WP_014304171_1] or trxA [WP_021335280_1]

8. CYO1a
   2 H+ [cytosol] + 2 Ferricytochrome c [cytosol] + Ubiquinol [cytosol] => 2 H+ [extracellular space] + 2 Ferrocytochrome c C42H53FeN8O6S2 [cytosol] + Ubiquinone [cytosol]
   Genes: qcrB [WP_003852207_1] and qcrA [WP_014303644_1] and WP_014303645.1

9. CYO1b
   0.5 O2 + 2 Ferrocytochrome c C42H53FeN8O6S2 => H2O + 2 Ferricytochrome c  (cytosol)
   Genes: AT687_RS06290 [WP_003851582_1] and ctaD [WP_003852637_1] and WP_014302134.1 and ctaC [WP_014319196_1]

10. L-Lactate dehydrogenase (menaquinone) (L_LACD3), EC 1.1.2.3
   L-Lactate + Menaquinone 8 => Menaquinol 8 + Pyruvate  (cytosol)
   Genes: AT687_RS04580 [WP_003851061_1] and AT687_RS04590 [WP_003851065_1] and AT687_RS04585 [WP_014306781_1]

11. Nitrate reductase (Menaquinol-8) (NO3R2)
   2 H+ [cytosol] + Menaquinol 8 [cytosol] + Nitrate [cytosol] => H2O [cytosol] + Menaquinone 8 [cytosol] + Nitrite [cytosol] + 2 H+ [extracellular space]
   Genes: narI [WP_014302921_1] and narH [WP_014302923_1] and narJ [WP_014318659_1] and AT687_RS02055 [WP_014318660_1]